Purine salvage in Pikeienuella piscinae RR4-56

Genome GCF_011044155.1 (Alphaproteobacteria); 4 of 5 orthologous groups present.

- XapA, Purine nucleoside phosphorylase (COG0005; EC 2.4.2.1): G5B40_RS04730 (WP_165095682.1, 266 aa)
  (1) a purine D-ribonucleoside + phosphate = a purine nucleobase + alpha-D-ribose 1-phosphate. (2) a purine 2'-deoxy-D-ribonucleoside + phosphate = a purine nucleobase + 2-deoxy-alpha-D-ribose 1-phosphate
- Apt, Adenine/guanine phosphoribosyltransferases (COG0503; EC 2.4.2.7): G5B40_RS02065 (WP_246209812.1, 157 aa)
  AMP + diphosphate = 5-phospho-alpha-D-ribose 1-diphosphate + adenine
- HptA, Hypoxanthine-guanine phosphoribosyltransferase (COG0634; EC 2.4.2.8): G5B40_RS02880 (WP_165094747.1, 177 aa)
  IMP + diphosphate = hypoxanthine + 5-phospho-alpha-D-ribose 1-diphosphate
- Hpt1, Hypoxanthine phosphoribosyltransferase (COG2236; EC  2.4.2.8;EC 2.4.2.22): G5B40_RS04365 (WP_165095491.1, 167 aa)
  IMP + diphosphate = hypoxanthine + 5-phospho-alpha-D-ribose 1-diphosphate; XMP + diphosphate = xanthine + 5-phospho-alpha-D-ribose 1-diphosphate
Not found in this genome: DeoD (COG0813)
